Phosphatidylethanolamine biosynthesis in Monosporascus ibericus

Class: Phospholipid metabolism. Proteins placed by automatic annotation (unreviewed entries).

Sub-pathway: phosphatidylethanolamine from CDP-diacylglycerol
Step 1 of 2: CDP-diacylglycerol--serine O-phosphatidyltransferase (EC 2.7.8.8). Genes: DL764_009980 (A0A4Q4SWF0)
  a CDP-1,2-diacyl-sn-glycerol + L-serine = a 1,2-diacyl-sn-glycero-3-phospho-L-serine + CMP + H(+) [RHEA:16913]
Step 2 of 2: phosphatidylserine decarboxylase (EC 4.1.1.65). Genes: PSD1 (DL764_007136, A0A4Q4T615), PSD2 (DL764_001888, A0A4Q4TPD8)
  a 1,2-diacyl-sn-glycero-3-phospho-L-serine + H(+) = a 1,2-diacyl-sn-glycero-3-phosphoethanolamine + CO2 [RHEA:20828]

Not placed at a step:
Other members. Genes: DL764_010897 (A0A4Q4SS26), DL764_000434 (A0A4Q4TVA8)
